Organism: Synechocystis PCC 6803, genome GCF_000009725.1 (Cyanobacteriota); 10 of 10 orthologous groups of one pathway present.

- PyrB, Asparta (COG0540; Hte carbamoyltransferase, catalytic subunit): SGL_RS10555 (WP_010872874.1, 331 aa)
- PyrC, Dihydroorotase (COG0418; EC 3.5.2.3): SGL_RS12080 (WP_010873162.1, 342 aa)
  (S)-dihydroorotate + H2O = N-carbamoyl-L-aspartate + H(+)
- AllB, Dihydroorotase (COG0044; EC 3.5.2.3): SGL_RS03805 (WP_010871580.1, 441 aa)
  (S)-dihydroorotate + H2O = N-carbamoyl-L-aspartate + H(+)
- PyrD, Dihydroorotate dehydrogenase (COG0167; EC 1.3.5.2): SGL_RS16405 (WP_010873995.1, 343 aa), SGL_RS17005 (WP_010874109.1, 381 aa)
  (S)-dihydroorotate + a quinone = orotate + a quinol
- PyrE, Orotate phosphoribosyltransferase (COG0461; EC 2.4.2.10): SGL_RS12840 (WP_010873305.1, 198 aa)
  orotidine 5'-phosphate + diphosphate = orotate + 5-phospho-alpha-D-ribose 1-diphosphate
- PyrF, Orotidine-5'-phosphate decarboxylase (COG0284; EC 4.1.1.23): SGL_RS08270 (WP_010872442.1, 231 aa)
  orotidine 5'-phosphate + H(+) = UMP + CO2
- Adk, Adenylate kinase (COG0563; EC 2.7.4.3): SGL_RS02195 (WP_010871271.1, 181 aa), SGL_RS05755 (WP_197525960.1, 185 aa)
  AMP + ATP = 2 ADP
- PyrH, Uridylate kinase (COG0528; EC 2.7.4.22): SGL_RS12175 (WP_010873181.1, 240 aa)
  UMP + ATP = UDP + ADP
- Ndk, Nucleoside diphosphate kinase (COG0105; EC 2.7.4.6): SGL_RS12365 (WP_010873220.1, 149 aa)
  (1) a ribonucleoside 5'-diphosphate + ATP = a ribonucleoside 5'-triphosphate + ADP. (2) a 2'-deoxyribonucleoside 5'-diphosphate + ATP = a 2'-deoxyribonucleoside 5'-triphosphate + ADP
- PyrG, CTP synthase (UTP-ammonia lyase) (COG0504; EC 6.3.4.2): SGL_RS10805 (WP_010872921.1, 552 aa)
  UTP + L-glutamine + ATP + H2O = CTP + L-glutamate + ADP + phosphate + 2 H(+)

Pathway or system: Pyrimidine biosynthesis.
